# Protein translocation > chloroplast > thylakoid membrane SRP insertion system > SRP43-SRP54 transit complex > component cpSRP54

Organism: Brassica oleracea
Source: MapMan bin assignment (PLAZA 5.0)

Genes assigned to this bin (2):
- BolC2t06127H
- BolC9t60034H

Identifier: 23.1.7.3.2
Parent bin: Protein translocation > chloroplast > thylakoid membrane SRP insertion system > SRP43-SRP54 transit complex
